Streptococcus pneumoniae D39
============================

Carbohydrate-active enzymes of this genome, by CAZy family (locus or protein name [GenBank protein]).
Taxonomy ID: 373153
Lineage: cellular organisms; Bacteria; Bacillati; Bacillota; Bacilli; Lactobacillales; Streptococcaceae; Streptococcus; Streptococcus pneumoniae
Glycoside Hydrolases (GH) in 40 proteins; GlycosylTransferases (GT) in 25 proteins; Polysaccharide Lyases (PL) in 3 proteins; Carbohydrate Esterases (CE) in 3 proteins; Carbohydrate-Binding Modules (CBM) in 15 proteins

GH1 (6): SPD_0277 [ABJ53661.1]; SPD_1830 [ABJ53669.1]; SPD_0503 [ABJ54260.1]; SPD_0427 [ABJ54778.1]; 6-P-β-glucosidase (BglA3;SPD_0247) [ABJ54846.1]; SPD_1046 [ABJ54974.1]
GH2+CBM71+CBM71 (1): β-galactosidase (BgaA;SPD0562;SPD_0562) [ABJ53768.1]
GH13 (4): SPD_1663 [ABJ53825.1]; SPD_1673 [ABJ53943.1]; SPD_1215 [ABJ54813.1]; SPD_0311 [ABJ55307.1]
GH20 (1): SPD_1969 [ABJ54174.1]
GH20+GH20 (1): SPD_0063 [ABJ55338.1]
GH23 (1): muramidase (SpMpgB;SPD_0912) [ABJ55097.1]
GH25 (2): SPD_1403 [ABJ54149.1]; SPD_0873 [ABJ55313.1]
GH29 (1): SPD_1974 [ABJ55252.1]
GH31 (1): SPD_0285 [ABJ54909.1]
GH32 (2): SPD_1534 [ABJ54708.1]; β-fructosidase (FusH;SPD_1582) [ABJ55502.1]
GH35 (1): β-galactosidase (BgaC;SPD0065;SPD_0065) [ABJ55509.1]
GH36 (1): SPD_1678 [ABJ53692.1]
GH38 (1): SPD_1971 [ABJ54464.1]
GH73 (1): SPD_0853 [ABJ55408.1]
GH77 (1): SPD_1933 [ABJ55145.1]
GH85+CBM32 (1): SPD_0444 [ABJ55223.1]
GH88 (1): SPD_0294 [ABJ55382.1]
GH92 (1): SPD_1973 [ABJ54198.1]
GH95 (2): SPD_1467 [ABJ53628.1]; SPD_1988 [ABJ55508.1]
GH98+CBM47+CBM47+CBM47 (1): SPD_1987 [ABJ53832.1]
GH101+CBM32 (1): SPD_0335 [ABJ53757.1]
GH125 (1): SPD_1972 [ABJ55325.1]
GH185 (1): SPD_0425 [ABJ54107.1]
GT2 (8): SPD_1431 [ABJ53786.1]; SPD_0321 (Cps2F ) [ABJ54547.1]; SPD_0800 (fragment) [ABJ54637.1]; SPD_0098 [ABJ54981.1]; SPD_1199 [ABJ55056.1]; SPD_0139 [ABJ55201.1]; SPD_0078 (possible fragment) [ABJ55442.1]; SPD_0079 (fragment) [ABJ54393.1]
GT4 (6): SPD_0961 [ABJ53775.1]; SPD_0320 [ABJ54749.1]; SPD_1200 [ABJ54871.1]; SPD_0322 (Cps2G) [ABJ54989.1]; SPD_0324 (Cps2I) [ABJ55039.1]; SPD_0960 [ABJ55061.1]
GT5 (1): SPD_1008 [ABJ54779.1]
GT8 (1): SPD_0400 (fragment) [ABJ53884.1]
GT28 (1): SPD_0599 [ABJ54267.1]
GT35 (1): SPD_1932 [ABJ54254.1]
GT51 (3): SPD_1821 [ABJ54295.1]; SPD_0336 [ABJ54626.1]; SPD_1925 [ABJ54788.1]
GT119 (2): peptidoglycan polymerase (FtsW; SpFtsW; SPD_0952) [ABJ55515.1]; SPD_0706 [ABJ53872.1]
GT121 (1): SPD_1672 [ABJ55016.1]
GTnc (1): SPD_0801 (fragment) [ABJ55470.1]
PL12 (2): SPD_0300 (possible fragment) [ABJ55130.1]; SPD_0300 [ABJ55130.2]
CE4 (1): SPD_1309 [ABJ54084.1]
CE7 (1): SPD_1506 [ABJ55220.1]
CE9 (1): SPD_1866 [ABJ54529.1]
CBM34+GH13 (1): SPD_0927 [ABJ55002.1]
CBM40+GH33 (1): sialidase (NanA;SPD_1504) [ABJ55437.1]
CBM40+GH33+GH33 (1): SPD_1499 [ABJ55283.1]
CBM41+CBM41+CBM48+GH13 (1): SPD_0250 [ABJ53695.1]
CBM41+CBM48+GH13 (1): SPD_1002 [ABJ53658.1]
CBM47 (1): SPD_0728 (fragment) [ABJ55491.1]
CBM48+GH13 (1): SPD_1005 [ABJ55433.1]
CBM50 (1): SPD_0104 [ABJ55028.1]
CBM70+PL8 (1): SPD_0287 [ABJ54273.1]